Carbon fixation in photosynthetic organisms - Cyclonatronum proteinivorum
KEGG pathway cprv00710
Organism: Cyclonatronum proteinivorum (Prokaryotes > Bacteria > Balneolota > Cyclonatronum)
Genes are placed on KEGG's reference pathway by orthology. The organism may not use every step.
Class: Metabolism > Energy metabolism

CAM (Crassulacean acid metabolism), dark (module M00168, complete in this genome):
1) Phosphoenolpyruvate + CO2 => Oxaloacetate. Orthophosphate + Oxaloacetate <=> H2O + Phosphoenolpyruvate + CO2 (R00345, EC 4.1.1.31). Catalysed by phosphoenolpyruvate carboxylase: CYPRO_0214, CYPRO_2898.
2) Oxaloacetate => (S)-Malate. (S)-Malate + NAD+ <=> Oxaloacetate + NADH + H+ (R00342, EC 1.1.1.37). Catalysed by malate dehydrogenase: CYPRO_0073.

Reductive pentose phosphate cycle (Calvin cycle) (module M00165, partly present):
1) CO2 + D-Ribulose 1,5-bisphosphate => 3-Phospho-D-glycerate. Reaction R00024. No gene is listed for this step.
2) 3-Phospho-D-glycerate => 3-Phospho-D-glyceroyl phosphate. ATP + 3-Phospho-D-glycerate <=> ADP + 3-Phospho-D-glyceroyl phosphate (R01512, EC 2.7.2.3). Catalysed by phosphoglycerate kinase: CYPRO_1103.
3) 3-Phospho-D-glyceroyl phosphate => D-Glyceraldehyde 3-phosphate. D-Glyceraldehyde 3-phosphate + Orthophosphate + NAD+ <=> 3-Phospho-D-glyceroyl phosphate + NADH + H+ (R01061, EC 1.2.1.12). Catalysed by glyceraldehyde 3-phosphate dehydrogenase (phosphorylating): CYPRO_2079.
4) D-Glyceraldehyde 3-phosphate <=> Glycerone phosphate (R01015, EC 5.3.1.1). Catalysed by triosephosphate isomerase (TIM): CYPRO_2110.
5) D-Glyceraldehyde 3-phosphate + Glycerone phosphate => D-Fructose 1,6-bisphosphate. D-Fructose 1,6-bisphosphate <=> Glycerone phosphate + D-Glyceraldehyde 3-phosphate (R01068, EC 4.1.2.13). Catalysed by fructose-bisphosphate aldolase, class I: CYPRO_1860.
6) D-Fructose 1,6-bisphosphate => D-Fructose 6-phosphate. D-Fructose 1,6-bisphosphate + H2O <=> D-Fructose 6-phosphate + Orthophosphate (R00762, EC 3.1.3.11). Catalysed by fructose-1,6-bisphosphatase III: CYPRO_1964.
7) D-Fructose 6-phosphate + D-Glyceraldehyde 3-phosphate <=> D-Erythrose 4-phosphate + D-Xylulose 5-phosphate (R01067, EC 2.2.1.1). Catalysed by transketolase: CYPRO_0713.
8) D-Erythrose 4-phosphate + Glycerone phosphate => Sedoheptulose 1,7-bisphosphate. Sedoheptulose 1,7-bisphosphate <=> Glycerone phosphate + D-Erythrose 4-phosphate (R01829, EC 4.1.2.13). Catalysed by fructose-bisphosphate aldolase, class I: CYPRO_1860.
9) From the product of step 7: D-Erythrose 4-phosphate + D-Fructose 6-phosphate => Sedoheptulose 7-phosphate + D-Glyceraldehyde 3-phosphate. Sedoheptulose 7-phosphate + D-Glyceraldehyde 3-phosphate <=> D-Erythrose 4-phosphate + D-Fructose 6-phosphate (R08575, EC 2.2.1.2). Catalysed by transaldolase: CYPRO_1027.
10) From the product of step 8: Sedoheptulose 1,7-bisphosphate => Sedoheptulose 7-phosphate. Reaction R01845. No gene is listed for this step.
11) Sedoheptulose 7-phosphate + D-Glyceraldehyde 3-phosphate <=> D-Ribose 5-phosphate + D-Xylulose 5-phosphate (R01641, EC 2.2.1.1). Catalysed by transketolase: CYPRO_0713.
12) D-Ribose 5-phosphate <=> D-Ribulose 5-phosphate (R01056, EC 5.3.1.6). Catalysed by ribose 5-phosphate isomerase B: CYPRO_1236.
13) From the product of step 11: D-Xylulose 5-phosphate => D-Ribulose 5-phosphate. D-Ribulose 5-phosphate <=> D-Xylulose 5-phosphate (R01529, EC 5.1.3.1). Catalysed by ribulose-phosphate 3-epimerase: CYPRO_0875.
14) D-Ribulose 5-phosphate => D-Ribulose 1,5-bisphosphate. Reaction R01523. No gene is listed for this step.

Modules complete in this genome:
* CAM (Crassulacean acid metabolism), dark (M00168)
